A KEGG organism pathway
Organism: Sturnira hondurensis (Eukaryotes > Animals > Mammals > Chiroptera)
Projected from a reference pathway through KEGG orthologs, so not all of it need apply to this organism.

Interactions and regulation (reference wiring, genes placed by orthology):
- LAMA2/LAMA1 binds DAG1.
- DAG1 binds DAG1.
- DAG1 binds DMD and the complex of SGCD + SGCG/SGCZ + SGCB + SGCA/SGCE.
- DMD binds ACTB/ACTG1.
- The complex of ITGA1 group (ITGA1, ITGA2, ITGA2B, ITGA3, ITGA4, ITGA6, ITGA7, ITGA8, ITGA9, ITGA10, ITGA11, ITGAV) + ITGB1 group (ITGB1, ITGB3, ITGB4, ITGB5, ITGB6, ITGB8) binds ACTB/ACTG1.
- SSPN binds the complex of SGCD + SGCG/SGCZ + SGCB + SGCA/SGCE.
- CAV3 binds NOS1.
- NOS1 binds the complex of SNTA1/SNTB2/SNTB1 + DTNA + DMD.
- ADRB1 activates 118996538 [GNAS]/118996540 [GNAS].
- 118996538 [GNAS]/118996540 [GNAS] activates ADCY1 group (ADCY1, ADCY2, ADCY3, ADCY4, ADCY5, ADCY6, ADCY7, ADCY8, ADCY9).
- ADCY1 group activates 3',5'-Cyclic AMP.
- 3',5'-Cyclic AMP activates PRKACA/PRKACB.
- PRKACA/PRKACB activates CACNA1C group (CACNA1C, CACNA1D, CACNA1F, CACNA1S, CACNB1, CACNB2, CACNB4, CACNA2D1, CACNA2D2, CACNA2D3, CACNA2D4, CACNG1, CACNG2, CACNG3, CACNG4, CACNG5, CACNG6, CACNG7, CACNG8) and RYR2 by phosphorylation.
- PRKACA/PRKACB inhibits PLN by phosphorylation.
- PLN inhibits ATP2A3/ATP2A2.
- TNNC1 binds TNNI3 and TNNT2.
- TNNT2 binds TNNI3 and TPM1 group (TPM1, TPM2, TPM3, TPM4).
- TNNI3 binds ACTC1.
- ACTC1 binds TPM1 group and MYH7/118980806 [MYH6_7].
- MYH7/118980806 [MYH6_7] binds MYL3 and MYL2.
- MYBPC3 binds MYH7/118980806 [MYH6_7].

Genes:
- TNF (118987585): tumor necrosis factor isoform X1 [K03156]
- ADRB1 (118999398): adrenergic receptor beta-1 [K04141]
- PRKACA (118984085): cAMP-dependent protein kinase catalytic subunit alpha [K04345; EC 2.7.11.11]
- PRKACB (118997372): cAMP-dependent protein kinase catalytic subunit beta isoform X1 [K04345; EC 2.7.11.11]
- 118996538: guanine nucleotide-binding protein G(s) subunit alpha-like isoform X1 [K04632]
- 118996540: neuroendocrine secretory protein 55-like [K04632]
- CACNA1C (118999983): voltage-dependent L-type calcium channel subunit alpha-1C isoform X1 [K04850]
- CACNA1D (118983345): voltage-dependent L-type calcium channel subunit alpha-1D isoform X1 [K04851]
- CACNA1F (118998346): voltage-dependent L-type calcium channel subunit alpha-1F [K04853]
- CACNA1S (119003902): voltage-dependent L-type calcium channel subunit alpha-1S isoform X1 [K04857]
- CACNA2D1 (119000986): voltage-dependent calcium channel alpha-2/delta-1 [K04858]
- CACNA2D2 (118989438): voltage-dependent calcium channel alpha-2/delta-2 [K04859]
- CACNA2D3 (118983354): voltage-dependent calcium channel alpha-2/delta-3 [K04860]
- CACNA2D4 (118999988): voltage-dependent calcium channel alpha-2/delta-4 [K04861]
- CACNB1 (118978051): voltage-dependent calcium channel beta-1 [K04862]
- CACNB2 (118997150): voltage-dependent calcium channel beta-2 [K04863]
- CACNB4 (118974423): voltage-dependent calcium channel beta-4 [K04865]
- CACNG1 (119003513): voltage-dependent calcium channel gamma-1 [K04866]
- CACNG2 (119002505): voltage-dependent calcium channel gamma-2 [K04867]
- CACNG3 (119003975): voltage-dependent calcium channel gamma-3 [K04868]
- CACNG4 (119003657): voltage-dependent calcium channel gamma-4 [K04869]
- CACNG5 (119003711): voltage-dependent calcium channel gamma-5 [K04870]
- CACNG6 (118986642): voltage-dependent calcium channel gamma-6 [K04871]
- CACNG7 (118986635): voltage-dependent calcium channel gamma-7 [K04872]
- CACNG8 (118986636): voltage-dependent calcium channel gamma-8 [K04873]
- RYR2 (118980680): ryanodine receptor 2 [K04962]
- IGF1 (119002367): insulin-like growth factor I isoform X1 [K05459]
- LAMA2 (118986712): laminin subunit alpha-2 isoform X1 [K05637]
- LAMA1 (118989974): laminin subunit alpha-1 isoform X1 [K05637]
- ACTB (118995015): actin, cytoplasmic 1 [K05692]
- ACTG1 (119002891): actin, cytoplasmic 2 [K05692]
- ITGB1 (118991564): integrin beta-1 [K05719]
- SLC8A3 (118976841): sodium/calcium exchanger 3 isoform X1 [K05849]
- SLC8A2 (118996224): sodium/calcium exchanger 2 isoform X1 [K05849]
- SLC8A1 (119001212): sodium/calcium exchanger 1 isoform X1 [K05849]
- PLN (118986753): cardiac phospholamban [K05852]
- ATP2A3 (118975603): sarcoplasmic/endoplasmic reticulum calcium ATPase 3 isoform X1 [K05853; EC 7.2.2.10]
- ATP2A2 (118991084): sarcoplasmic/endoplasmic reticulum calcium ATPase 2 isoform X1 [K05853; EC 7.2.2.10]
- TNNC1 (118993381): troponin C, slow skeletal and cardiac muscles [K05865]
- DAG1 (118989476): dystroglycan 1 [K06265]
- ITGA2B (119001963): integrin alpha-IIb [K06476]
- ITGA1 (118981677): integrin alpha-1 [K06480]
- ITGA2 (118981671): integrin alpha-2 isoform X1 [K06481]
- ITGA3 (118978022): integrin alpha-3 [K06482]
- ITGA4 (118985637): integrin alpha-4 [K06483]
- ITGA6 (118985704): integrin alpha-6 isoform X1 [K06485]
- ITGAV (118985328): integrin alpha-V isoform X1 [K06487]
- ITGB3 (119003549): integrin beta-3 [K06493]
- ITGB4 (119000450): integrin beta-4 isoform X1 [K06525]
- ITGA7 (118975963): integrin alpha-7 isoform X1 [K06583]
- ITGA8 (118997129): integrin alpha-8 [K06584]
- ITGA9 (119004072): integrin alpha-9 isoform X1 [K06585]
- ITGA10 (118982132): integrin alpha-10 isoform X1 [K06586]
- ITGA11 (118992354): integrin alpha-11 [K06587]
- ITGB5 (118978309): integrin beta-5 [K06588]
- ITGB6 (118985786): integrin beta-6 isoform X1 [K06589]
- ITGB8 (118993781): integrin beta-8 isoform X1 [K06591]
- DES (118975344): desmin [K07610]
- ADCY1 (118983483): adenylate cyclase type 1 isoform X1 [K08041; EC 4.6.1.1]
- ADCY2 (118998674): adenylate cyclase type 2 isoform X1 [K08042; EC 4.6.1.1]
- ADCY3 (119001392): adenylate cyclase type 3 isoform X1 [K08043; EC 4.6.1.1]
- ADCY4 (118980863): adenylate cyclase type 4 isoform X1 [K08044; EC 4.6.1.1]
- ADCY5 (118990736): adenylate cyclase type 5 isoform X1 [K08045; EC 4.6.1.1]
- ADCY6 (118976509): adenylate cyclase type 6 [K08046; EC 4.6.1.1]
- ADCY7 (119001137): adenylate cyclase type 7 isoform X1 [K08047; EC 4.6.1.1]
- ADCY8 (118988683): adenylate cyclase type 8 isoform X1 [K08048; EC 4.6.1.1]
- ADCY9 (118975805): adenylate cyclase type 9 [K08049; EC 4.6.1.1]
- TPM3 (118990194): tropomyosin alpha-3 chain isoform X1 [K09290]
- AGT (118996691): angiotensinogen [K09821]
- MYL2 (118991347): myosin regulatory light chain 2 [K10351]
- DMD (118989950): dystrophin [K10366]
- TPM1 (118992281): tropomyosin alpha-1 chain isoform X1 [K10373]
- TPM2 (118979693): tropomyosin 2 [K10374]
- TPM4 (118975051): tropomyosin 4 [K10375]
- TNNI3 (118981346): troponin I, cardiac muscle [K12044]
- TNNT2 (119003942): troponin T, cardiac muscle [K12045]
- ACTC1 (118993629): actin, alpha cardiac muscle 1 [K12314]
- SGCD (118986114): delta-sarcoglycan [K12563]
- SGCG (118994849): gamma-sarcoglycan [K12564]
- SGCA (118978117): alpha-sarcoglycan [K12565]
- SGCB (118978605): beta-sarcoglycan [K12566]
- TTN (118985648): titin isoform X1 [K12567; EC 2.7.11.1]
- MYBPC3 (118974534): myosin-binding protein C, cardiac-type [K12568]
- MYL3 (118976233): myosin light chain 3 [K12749]
- CAV3 (118993362): caveolin 3 [K12959]
- NOS1 (118991149): nitric oxide synthase, brain [K13240; EC 1.14.13.39]
- TGFB1 (118982068): transforming growth factor beta-1 proprotein [K13375]
- TGFB2 (119003169): transforming growth factor beta-2 proprotein isoform X1 [K13376]
- TGFB3 (118976756): transforming growth factor beta-3 proprotein [K13377]
- 118980806: myosin-6 [K17751]
- MYH7 (118980808): myosin-7 [K17751]
- SSPN (118978427): sarcospan [K22194]
- SNTA1 (118985380): alpha-syntrophin [K24063]
- SNTB2 (118983805): beta-syntrophin [K24064]
- SNTB1 (118988635): beta-syntrophin [K24064]
- DTNA (118977696): dystrobrevin alpha [K26998]
- SGCE (118987348): epsilon-sarcoglycan [K27061]
- SGCZ (118992997): zeta-sarcoglycan [K27062]

The pathway described above: Dilated cardiomyopathy - Sturnira hondurensis
KEGG pathway shon05414
Class: Human Diseases > Cardiovascular disease

Dilated cardiomyopathy (DCM) is a heart muscle disease characterised by dilation and impaired contraction of the left or both ventricles that results in progressive heart failure and sudden cardiac death from ventricular arrhythmia. Genetically inherited forms of DCM ("familial" DCM) have been identified in 25-35% of patients presenting with this disease, and the inherited gene defects are an important cause of "familial" DCM. The pathophysiology may be separated into two categories: defects in force generation and defects in force transmission. In cases where an underlying pathology cannot be identified, the patient is diagnosed with an "idiopathic" DCM. Current hypotheses regarding causes of "idiopathic" DCM focus on myocarditis induced by enterovirus and subsequent autoimmune myocardium impairments. Antibodies to the beta1-adrenergic receptor (beta1AR), which are detected in a substantial number of patients with "idiopathic" DCM, may increase the concentration of intracellular cAMP and intracellular Ca2+, a condition often leading to a transient hyper-performance of the heart followed by depressed heart function and heart failure.
